Organism: Spirodela polyrhiza
Source: MapMan bin assignment (MapMan store resource 545)

Pre-40S nuclear assembly (25):
spipo8g0026300, spipo7g0066700, spipo1g0054600, spipo7g0028300, spipo24g0001300, spipo1g0061200, spipo10g0001100, spipo8g0005900, spipo25g0016400, spipo4g0101300, spipo22g0013800, spipo24g0030500, spipo9g0011200, spipo21g0036900, spipo17g0000900, spipo8g0065100, spipo13g0048700, spipo19g0016000, spipo1g0025600, spipo2g0096900, spipo16g0011300, spipo0g0081300, spipo3g0107800, spipo2g0081800, spipo22g0000200

Pre-40S nuclear export (3):
spipo3g0010200, spipo3g0024800, spipo4g0083100

MapMan bin: Protein biosynthesis > ribosome biogenesis > small ribosomal subunit (SSU) > SSU processome
Identifier: 17.1.3.2
Parent bin: Protein biosynthesis > ribosome biogenesis > small ribosomal subunit (SSU)
Child terms with annotated genes: Protein biosynthesis > ribosome biogenesis > small ribosomal subunit (SSU) > SSU processome > pre-40S ribosomal subunit nuclear assembly (25); Protein biosynthesis > ribosome biogenesis > small ribosomal subunit (SSU) > SSU processome > pre-40S ribosomal subunit nuclear export (3)
